Benzoate degradation - Verminephrobacter eiseniae
KEGG pathway vei00362
Organism: Verminephrobacter eiseniae (Prokaryotes > Bacteria > Betaproteobacteria > Verminephrobacter)
Derived from the reference map by orthology, which does not show that the pathway is active here.
Class: Metabolism > Xenobiotics biodegradation and metabolism

Catechol meta-cleavage, catechol => acetyl-CoA / 4-methylcatechol => propanoyl-CoA (module M00569, complete in this genome)
1. Catechol => 2-Hydroxymuconate semialdehyde. Catechol + Oxygen <=> 2-Hydroxymuconate semialdehyde (R00816, EC 1.13.11.2). Catalysed by catechol 2,3-dioxygenase: Veis_2789.
2. 2-Hydroxymuconate semialdehyde => 2-Hydroxymuconate. 2-Hydroxymuconate semialdehyde + NAD+ + H2O <=> 2-Hydroxymuconate + NADH + H+ (R02762, EC 1.2.1.85). Catalysed by aminomuconate-semialdehyde/2-hydroxymuconate-6-semialdehyde dehydrogenase: Veis_2787.
3. 2-Hydroxymuconate <=> gamma-Oxalocrotonate (R03966, EC 5.3.2.6). Catalysed by 4-oxalocrotonate tautomerase: Veis_1637, Veis_2780.
4. gamma-Oxalocrotonate => 2-Hydroxy-2,4-pentadienoate. gamma-Oxalocrotonate <=> 2-Hydroxy-2,4-pentadienoate + CO2 (R02602, EC 4.1.1.77). Catalysed by 2-oxo-3-hexenedioate decarboxylase: Veis_2784.
  Alternative to steps 2-4: 2-Hydroxymuconate semialdehyde => 2-Hydroxy-2,4-pentadienoate. 2-Hydroxy-2,4-pentadienoate + Formate <=> 2-Hydroxymuconate semialdehyde + H2O (R02604, EC 3.7.1.9). Catalysed by 2-hydroxymuconate-semialdehyde hydrolase: Veis_2786.
5. 2-Hydroxy-2,4-pentadienoate => 4-Hydroxy-2-oxopentanoate. 2-Hydroxy-2,4-pentadienoate + H2O <=> 4-Hydroxy-2-oxopentanoate (R02601, EC 4.2.1.80). Catalysed by 2-oxopent-4-enoate/cis-2-oxohex-4-enoate hydratase: Veis_2785.
6. 4-Hydroxy-2-oxopentanoate => Pyruvate + Acetaldehyde. Acetaldehyde + Pyruvate <=> 4-Hydroxy-2-oxopentanoate (R00750, EC 4.1.3.39). Catalysed by 4-hydroxy-2-oxovalerate/4-hydroxy-2-oxohexanoate aldolase: Veis_2781.
7. Acetaldehyde <=> Acetyl-CoA. Acetaldehyde + CoA + NAD+ <=> Acetyl-CoA + NADH + H+ (R00228, EC 1.2.1.10). Catalysed by acetaldehyde/propanal dehydrogenase: Veis_2782.
8. New starting compound: 4-Methylcatechol => 2-Hydroxy-5-methyl-cis,cis-muconic semialdehyde. 4-Methylcatechol + Oxygen <=> 2-Hydroxy-5-methyl-cis,cis-muconic semialdehyde (R05295, EC 1.13.11.2). Catalysed by catechol 2,3-dioxygenase: Veis_2789.
9. 2-Hydroxy-5-methyl-cis,cis-muconic semialdehyde => 2-Hydroxy-5-methyl-cis,cis-muconate. 2-Hydroxy-5-methyl-cis,cis-muconic semialdehyde + NAD+ + H2O <=> 2-Hydroxy-5-methyl-cis,cis-muconate + NADH + H+ (R05353, EC 1.2.1.85). Catalysed by aminomuconate-semialdehyde/2-hydroxymuconate-6-semialdehyde dehydrogenase: Veis_2787.
10. 2-Hydroxy-5-methyl-cis,cis-muconate <=> 2-Oxo-5-methyl-cis-muconate (R05389, EC 5.3.2.6). Catalysed by 4-oxalocrotonate tautomerase: Veis_1637, Veis_2780.
11. 2-Oxo-5-methyl-cis-muconate => 2-Hydroxy-cis-hex-2,4-dienoate. 2-Oxo-5-methyl-cis-muconate <=> 2-Hydroxy-cis-hex-2,4-dienoate + CO2 (R05374, EC 4.1.1.77). Catalysed by 2-oxo-3-hexenedioate decarboxylase: Veis_2784.
  Alternative to steps 9-11: 2-Hydroxy-5-methyl-cis,cis-muconic semialdehyde => 2-Hydroxy-cis-hex-2,4-dienoate. 2-Hydroxy-5-methyl-cis,cis-muconic semialdehyde + H2O <=> Formate + 2-Hydroxy-cis-hex-2,4-dienoate (R05865, EC 3.7.1.9). Catalysed by 2-hydroxymuconate-semialdehyde hydrolase: Veis_2786.
12. 2-Hydroxy-cis-hex-2,4-dienoate => 4-Hydroxy-2-oxohexanoic acid. 2-Hydroxy-cis-hex-2,4-dienoate + H2O <=> 4-Hydroxy-2-oxohexanoic acid (R05864, EC 4.2.1.132). Catalysed by 2-oxopent-4-enoate/cis-2-oxohex-4-enoate hydratase: Veis_2785.
13. 4-Hydroxy-2-oxohexanoic acid => Pyruvate + Propanal. Propanal + Pyruvate <=> 4-Hydroxy-2-oxohexanoic acid (R05298, EC 4.1.3.43). Catalysed by 4-hydroxy-2-oxovalerate/4-hydroxy-2-oxohexanoate aldolase: Veis_2781.
14. Propanal => Propanoyl-CoA. Propanal + NAD+ + CoA <=> Propanoyl-CoA + NADH + H+ (R09097, EC 1.2.1.87). Catalysed by acetaldehyde/propanal dehydrogenase: Veis_2782.

Benzene degradation, benzene => catechol (module M00548, complete in this genome)
1. Benzene => Phenol. Benzene + Oxygen + NADH + H+ <=> Phenol + NAD+ + H2O (R10042, EC 1.14.13.244). Catalysed by phenol/toluene 2-monooxygenase (NADH) P3/A3: Veis_2793; phenol/toluene 2-monooxygenase (NADH) P1/A1: Veis_2795; phenol/toluene 2-monooxygenase (NADH) P2/A2: Veis_2794; phenol/toluene 2-monooxygenase (NADH) P4/A4: Veis_2792; phenol/toluene 2-monooxygenase (NADH) P5/A5: Veis_2791; phenol/toluene 2-monooxygenase (NADH) P0/A0: Veis_2796.
2. Phenol => Catechol. Phenol + Oxygen + NADH + H+ <=> Catechol + NAD+ + H2O (R10043, EC 1.14.13.244). Catalysed by phenol/toluene 2-monooxygenase (NADH) P3/A3: Veis_2793; phenol/toluene 2-monooxygenase (NADH) P1/A1: Veis_2795; phenol/toluene 2-monooxygenase (NADH) P2/A2: Veis_2794; phenol/toluene 2-monooxygenase (NADH) P4/A4: Veis_2792; phenol/toluene 2-monooxygenase (NADH) P5/A5: Veis_2791; phenol/toluene 2-monooxygenase (NADH) P0/A0: Veis_2796.

Benzoate degradation, cyclohexanecarboxylic acid =>pimeloyl-CoA (module M00540, partly present)
1. Cyclohexane-1-carboxylate => Cyclohexane-1-carbonyl-CoA. Cyclohexane-1-carboxylate + CoA + ATP <=> Cyclohexane-1-carbonyl-CoA + AMP + Diphosphate (R05620, EC 6.2.1.-). Catalysed by cyclohexanecarboxylate-CoA ligase: Veis_4107.
2. Cyclohexane-1-carbonyl-CoA => Cyclohex-1-ene-1-carbonyl-CoA. Cyclohexane-1-carbonyl-CoA + Acceptor <=> Cyclohex-1-ene-1-carbonyl-CoA + Reduced acceptor (R05619, EC 1.3.-.-). Catalysed by cyclohexanecarboxyl-CoA dehydrogenase: Veis_4106.
3. Cyclohex-1-ene-1-carbonyl-CoA => 2-Hydroxycyclohexane-1-carbonyl-CoA. Reaction R05600. No gene is listed for this step.
4. 2-Hydroxycyclohexane-1-carbonyl-CoA => 2-Oxocyclohexane-1-carbonyl-CoA. 2-Hydroxycyclohexane-1-carbonyl-CoA + NAD+ <=> 2-Oxocyclohexane-1-carbonyl-CoA + NADH + H+ (R05582, EC 1.1.1.-). Catalysed by 2-hydroxycyclohexanecarboxyl-CoA dehydrogenase: Veis_1816, Veis_3872, Veis_4104.
5. 2-Oxocyclohexane-1-carbonyl-CoA => Pimeloyl-CoA. 2-Oxocyclohexane-1-carbonyl-CoA + H2O <=> Pimeloyl-CoA (R05592, EC 3.1.2.-). Catalysed by 2-ketocyclohexanecarboxyl-CoA hydrolase: Veis_4105.

Further reactions
  Cyclohexane-1-carboxylate => trans-4-Hydroxycyclohexanecarboxylate. Cyclohexane-1-carboxylate + 2 Reduced ferredoxin + Oxygen + 2 H+ <=> trans-4-Hydroxycyclohexanecarboxylate + 2 Oxidized ferredoxin + H2O (R13327, EC 1.14.15.40). Catalysed by 3-phenylpropionate/trans-cinnamate dioxygenase ferredoxin reductase component: Veis_4603; ferredoxin, 2Fe-2S: Veis_2378, Veis_4602.
  Benzene-1,2,4-triol => 3-Hydroxy-cis,cis-muconate. Benzene-1,2,4-triol + Oxygen <=> 3-Hydroxy-cis,cis-muconate (R04061, EC 1.13.11.37). Catalysed by hydroxyquinol 1,2-dioxygenase: Veis_4613.
  2-Maleylacetate => 3-Oxoadipate. 3-Oxoadipate + NAD+ <=> 2-Maleylacetate + NADH + H+ (R02988, EC 1.3.1.32). Catalysed by maleylacetate reductase: Veis_4611.
  3-Oxoadipate => 3-Oxoadipyl-CoA. Succinyl-CoA + 3-Oxoadipate <=> Succinate + 3-Oxoadipyl-CoA (R02990, EC 2.8.3.6). Catalysed by 3-oxoadipate CoA-transferase, alpha subunit: Veis_4027, Veis_4622; 3-oxoadipate CoA-transferase, beta subunit: Veis_4026, Veis_4621.
  3-Oxoadipyl-CoA => Succinyl-CoA + Acetyl-CoA. Succinyl-CoA + Acetyl-CoA <=> CoA + 3-Oxoadipyl-CoA (R00829, EC 2.3.1.16, 2.3.1.174). Catalysed by acetyl-CoA acyltransferase: Veis_1791, Veis_4193, Veis_4960; 3-oxoadipyl-CoA thiolase: Veis_0302.
  2-Maleylacetate => 3-Oxoadipate. 3-Oxoadipate + NADP+ <=> 2-Maleylacetate + NADPH + H+ (R02989, EC 1.3.1.32). Catalysed by maleylacetate reductase: Veis_4611.
  3-Carboxy-cis,cis-muconate => 2-Carboxy-2,5-dihydro-5-oxofuran-2-acetate. 2-Carboxy-2,5-dihydro-5-oxofuran-2-acetate <=> 3-Carboxy-cis,cis-muconate (R03307, EC 5.5.1.2). Catalysed by 3-carboxy-cis,cis-muconate cycloisomerase: Veis_4598.
  2-Carboxy-2,5-dihydro-5-oxofuran-2-acetate <=> 2-Oxo-2,3-dihydrofuran-5-acetate. 2-Carboxy-2,5-dihydro-5-oxofuran-2-acetate <=> 2-Oxo-2,3-dihydrofuran-5-acetate + CO2 (R03470, EC 4.1.1.44). Catalysed by 4-carboxymuconolactone decarboxylase: Veis_1856, Veis_2974.
  Parapyruvate => Pyruvate. Parapyruvate <=> 2 Pyruvate (R00008, EC 4.1.3.17). Catalysed by 4-hydroxy-4-methyl-2-oxoglutarate aldolase: Veis_3988.
  4-Hydroxybenzoate <=> 3,4-Dihydroxybenzoate. 4-Hydroxybenzoate + Oxygen + NADPH + H+ <=> 3,4-Dihydroxybenzoate + NADP+ + H2O (R01298, EC 1.14.13.2). Catalysed by p-hydroxybenzoate 3-monooxygenase: Veis_2573.
  4-Hydroxybenzoyl-CoA => 4-Hydroxybenzoate. 4-Hydroxybenzoyl-CoA + H2O <=> 4-Hydroxybenzoate + CoA (R01301, EC 3.1.2.23). Catalysed by 4-hydroxybenzoyl-CoA thioesterase: Veis_1590.
  Benzoyl-CoA => 2,3-Epoxy-2,3-dihydrobenzoyl-CoA. Benzoyl-CoA + NADPH + H+ + Oxygen <=> 2,3-Epoxy-2,3-dihydrobenzoyl-CoA + NADP+ + H2O (R09555, EC 1.14.13.208). Catalysed by benzoyl-CoA 2,3-epoxidase subunit A: Veis_0734; benzoyl-CoA 2,3-epoxidase subunit B: Veis_0733.
  2,3-Epoxy-2,3-dihydrobenzoyl-CoA => 3,4-Didehydroadipyl-CoA semialdehyde. 2,3-Epoxy-2,3-dihydrobenzoyl-CoA + 2 H2O <=> 3,4-Didehydroadipyl-CoA semialdehyde + Formate (R09556, EC 4.1.2.44). Catalysed by benzoyl-CoA-dihydrodiol lyase: Veis_0732.
  3-Hydroxypimeloyl-CoA => 3-Oxopimeloyl-CoA. 3-Hydroxypimeloyl-CoA + NAD+ <=> 3-Oxopimeloyl-CoA + NADH + H+ (R05305, EC 1.1.1.35). Catalysed by 3-hydroxyacyl-CoA dehydrogenase / enoyl-CoA hydratase / 3-hydroxybutyryl-CoA epimerase: Veis_4457; 3-hydroxyacyl-CoA dehydrogenase: Veis_1792, Veis_4959.
  3-Oxopimeloyl-CoA => Glutaryl-CoA. 3-Oxopimeloyl-CoA + CoA <=> Glutaryl-CoA + Acetyl-CoA (R05586, EC 2.3.1.16). Catalysed by acetyl-CoA acyltransferase: Veis_1791, Veis_4193, Veis_4960.
  Glutaryl-CoA => Crotonoyl-CoA. Glutaryl-CoA + Electron-transferring flavoprotein <=> Crotonoyl-CoA + Reduced electron-transferring flavoprotein + CO2 (R02488, EC 1.3.8.6). Catalysed by glutaryl-CoA dehydrogenase: Veis_1734.
  Crotonoyl-CoA => (S)-3-Hydroxybutanoyl-CoA. (S)-3-Hydroxybutanoyl-CoA <=> Crotonoyl-CoA + H2O (R03026, EC 4.2.1.17). Catalysed by enoyl-CoA hydratase: Veis_0461; 3-hydroxyacyl-CoA dehydrogenase / enoyl-CoA hydratase / 3-hydroxybutyryl-CoA epimerase: Veis_4457.
  (S)-3-Hydroxybutanoyl-CoA => Acetoacetyl-CoA. (S)-3-Hydroxybutanoyl-CoA + NADP+ <=> Acetoacetyl-CoA + NADPH + H+ (R01976, EC 1.1.1.157). Catalysed by 3-hydroxybutyryl-CoA dehydrogenase: Veis_1285.
  Acetoacetyl-CoA => Acetyl-CoA. 2 Acetyl-CoA <=> CoA + Acetoacetyl-CoA (R00238, EC 2.3.1.16, 2.3.1.9). Catalysed by acetyl-CoA C-acetyltransferase: Veis_1791, Veis_4193, Veis_4960, Veis_1331, Veis_3818, Veis_4458.
  Benzoate => Benzoyl-CoA. ATP + Benzoate + CoA <=> AMP + Diphosphate + Benzoyl-CoA (R01422, EC 6.2.1.25). Catalysed by benzoate-CoA ligase: Veis_0730.
  2-Hydroxy-2-hydropyrone-4,6-dicarboxylate => 2-Pyrone-4,6-dicarboxylate. 2-Hydroxy-2-hydropyrone-4,6-dicarboxylate + NAD+ <=> 2-Pyrone-4,6-dicarboxylate + NADH + H+ (R04278, EC 1.1.1.312). Catalysed by 2-hydroxy-4-carboxymuconate semialdehyde hemiacetal dehydrogenase: Veis_0171.
  2-Pyrone-4,6-dicarboxylate => (1E)-4-Oxobut-1-ene-1,2,4-tricarboxylate. 2-Pyrone-4,6-dicarboxylate + H2O <=> (1E)-4-Oxobut-1-ene-1,2,4-tricarboxylate (R04277, EC 3.1.1.57). Catalysed by 2-pyrone-4,6-dicarboxylate lactonase: Veis_0169, Veis_2408, Veis_3066.
  (1E)-4-Oxobut-1-ene-1,2,4-tricarboxylate => 4-Carboxy-4-hydroxy-2-oxoadipate. 4-Carboxy-4-hydroxy-2-oxoadipate <=> (1E)-4-Oxobut-1-ene-1,2,4-tricarboxylate + H2O (R04478, EC 4.2.1.83). Catalysed by 4-oxalmesaconate hydratase: Veis_0168.
  4-Carboxy-4-hydroxy-2-oxoadipate <=> Oxaloacetate + Pyruvate (R00350, EC 4.1.3.17). Catalysed by 4-hydroxy-4-methyl-2-oxoglutarate aldolase: Veis_3988.
  2-Hydroxy-2-hydropyrone-4,6-dicarboxylate => 2-Pyrone-4,6-dicarboxylate. 2-Hydroxy-2-hydropyrone-4,6-dicarboxylate + NADP+ <=> 2-Pyrone-4,6-dicarboxylate + NADPH + H+ (R04279, EC 1.1.1.312). Catalysed by 2-hydroxy-4-carboxymuconate semialdehyde hemiacetal dehydrogenase: Veis_0171.
  3-Sulfocatechol => 2-Hydroxymuconate. 3-Sulfocatechol + Oxygen + H2O <=> 2-Hydroxymuconate + Sulfite (R07795, EC 1.13.11.2). Catalysed by catechol 2,3-dioxygenase: Veis_2789.

Modules complete in this genome
  Benzene degradation, benzene => catechol (M00548)
  Catechol meta-cleavage, catechol => acetyl-CoA / 4-methylcatechol => propanoyl-CoA (M00569)
